A KEGG organism pathway
Organism: Caproicibacterium argilliputei (Prokaryotes > Bacteria > Clostridia > Caproicibacterium)
The steps and any description are KEGG's general ones. This genome's genes are matched to them by orthology.
Only part of this genome's gene assignments is listed here.

## Reactions
* Digalactosylceramide => Galactosylceramide. Digalactosylceramide + H2O <=> Galactosylceramide + D-Galactose (R04019, EC 3.2.1.22). Catalysed by alpha-galactosidase: PXC00_01945, PXC00_11400.
* Glucosylceramide => N-Acylsphingosine. Glucosylceramide + H2O <=> D-Glucose + N-Acylsphingosine (R01498, EC 3.2.1.45). Catalysed by glucosylceramidase: PXC00_11015.
* Lactosylceramide => Glucosylceramide. Lactosylceramide + H2O <=> Glucosylceramide + D-Galactose (R03355, EC 3.2.1.23). Catalysed by beta-galactosidase: PXC00_09760.
* Gangliotriaosylceramide-II3 sulfate => Lactosylceramide sulfate. Gangliotriaosylceramide-II3 sulfate + H2O <=> Lactosylceramide sulfate + N-Acetyl-D-galactosamine (R12963, EC 3.2.1.52). Catalysed by hexosaminidase: PXC00_02580.
* Globoside => alpha-D-Galactosyl-(1->4)-beta-D-galactosyl-(1->4)-beta-D-glucosyl-(1<->1)-ceramide. alpha-D-Galactosyl-(1->4)-beta-D-galactosyl-(1->4)-beta-D-glucosyl-(1<->1)-ceramide + N-Acetyl-D-galactosamine <=> Globoside + H2O (R04184, EC 3.2.1.52). Catalysed by hexosaminidase: PXC00_02580.
* alpha-D-Galactosyl-(1->4)-beta-D-galactosyl-(1->4)-beta-D-glucosyl-(1<->1)-ceramide => Lactosylceramide. alpha-D-Galactosyl-(1->4)-beta-D-galactosyl-(1->4)-beta-D-glucosyl-(1<->1)-ceramide + H2O <=> D-Galactose + Lactosylceramide (R03618, EC 3.2.1.22). Catalysed by alpha-galactosidase: PXC00_01945, PXC00_11400.
* N-Acetyl-D-galactosaminyl-(N-acetylneuraminyl)-D-galactosyl-D-glucosylceramide => GM3. N-Acetyl-D-galactosaminyl-(N-acetylneuraminyl)-D-galactosyl-D-glucosylceramide + H2O <=> GM3 + N-Acetyl-D-galactosamine (R04586, EC 3.2.1.52). Catalysed by hexosaminidase: PXC00_02580.
* GA2 => Lactosylceramide. GA2 + H2O <=> Lactosylceramide + N-Acetyl-D-galactosamine (R03492, EC 3.2.1.52). Catalysed by hexosaminidase: PXC00_02580.
* D-Glucosylsphingosine => Sphingosine. D-Glucosylsphingosine + H2O <=> D-Glucose + Sphingosine (R13178, EC 3.2.1.45). Catalysed by glucosylceramidase: PXC00_11015.

Name of this pathway: Sphingolipid metabolism - Caproicibacterium argilliputei
KEGG pathway carl00600
Class: Metabolism > Lipid metabolism
